hydroxylated mugineic acid phytosiderophore biosynthesis

Organism: Zea mays CML322
Source: MaizeGDB_E2P2_CML322 E2P2 pathway table (computationally predicted pathway/genome database)

Identifier: PWY-5925
Synonyms: MA biosynthesis
Pathway class: Siderophore and Metallophore Biosynthesis
Linked pathways: 2'-deoxymugineate -> 2'-deoxymugineic acid phytosiderophore biosynthesis
Expected taxonomic range: Poales
Expected taxonomic range: Poales
References: PMID 11117263, 8061321, 11346963, 9952442

Summary (from the reference record of this pathway):
Graminaceous plants use the chelating method for iron absorption also referred to as Fe(III)-phytosiderophore transport or strategy II Fe-uptake. Fe-chelating compounds are secreted into the rhizopshere, these compounds have six coordination sites (3 -COOH, 2 -NH and 1 -OH) that bind to Fe. These compounds are called mugineate family siderophores and seven compounds have been identified. Extensive biochemical and physiological studies have resulted in the entire pathway being worked out along with the corresponding genes being cloned [PMID 8061321]. Variations in the amounts of phytosiderophore secreted leading to increased tolerance in some species allows the possibility of engineering the critical enzymes into non-resistant species[PMID 11346963]. Hordeum vulgare secretes very high amounts of mugineate's including the hydroxylated ones 3-epihydroxy-2'-deoxymugineate and 3-epihydroxymugineate and is also the most resistant to Fe-deficieny [PMID 9952442].

Reaction steps:
1. 2'-deoxymugineate + 2-oxoglutarate + dioxygen => H+ + mugineate + succinate + CO2 (EC 1.14.11.24; 1.14.11.24-RXN)
   enzyme: 2'-deoxymugineic-acid 2'-dioxygenase, encoded by Zm00025ab120450, Zm00025ab142850, Zm00025ab198550, Zm00025ab275980, Zm00025ab321930
2. mugineate + 2-oxoglutarate + dioxygen => 3-epihydroxymugineate + succinate + CO2 (EC 1.14.11.25; RXN-7982)
   no enzyme is linked to this step in the database
3. 2'-deoxymugineate + 2-oxoglutarate + dioxygen => 3-epihydroxy-2'-deoxymugineate + succinate + CO2 + H+ (EC 1.14.11.25; RXN-7983)
   no enzyme is linked to this step in the database

Genes (5): Zm00025ab120450, Zm00025ab142850, Zm00025ab198550, Zm00025ab275980, Zm00025ab321930
